Pathway: Virion - Lassa virus and SFTS virus - Canis lupus familiaris (dog)
KEGG pathway cfa03273
Organism: Canis lupus familiaris (dog) (Eukaryotes > Animals > Mammals > Carnivora)
The steps and any description are KEGG's general ones. This genome's genes are matched to them by orthology.
Class: Genetic Information Processing > Information processing in viruses

[Genes]
DAG1 (476623): dystroglycan precursor [K06265]
TFRC (403703): transferrin receptor protein 1 [K06503]
LAMP1 (476995): lysosome-associated membrane glycoprotein 1 isoform X2 [K06528]
LAMP2 (481037): lysosome-associated membrane glycoprotein 2 isoform X1 [K06528]
CD209 (485000): CD209 antigen [K06563]
NRP2 (488487): neuropilin-2 isoform X3 [K06819]
MYH14 (100688336): myosin-14 isoform X3 [K10352]
MYH10 (479497): myosin-10 isoform X6 [K10352]
MYH11 (479836): myosin-11 isoform X1 [K10352]
MYH9 (481280): myosin-9 [K10352]
PCDH20 (100686939): protocadherin-20 [K16498]
PCDH1 (100856703): protocadherin-1 isoform X1 [K16498]
PCDH9 (476942): protocadherin-9 isoform X3 [K16498]
PCDH7 (488843): protocadherin-7 isoform X5 [K16498]
608881: protocadherin-11 X-linked [K16498]
